Amino Acid Metabolism in Kitasatospora purpeofusca NRRL B 1817
Subsystem of EMBL GEMs Kitasatospora purpeofusca NRRL B 1817, a genome-scale metabolic model of Kitasatospora purpeofusca NRRL B 1817. It holds 3 reactions and 4 genes.
The model file names no subsystems; reactions are grouped by the subsystem or pathway that their identifiers have in BiGG, VMH, KEGG or MetaCyc, so a group may be only a fragment of its pathway.

- L-Alanine + H2O + NAD+ => H+ + NADH + Ammonium + Pyruvate in the cytosol. L-alanine dehydrogenase (EC 1.4.1.1), encoded by WP_030396096.1.
- N2-Acetyl-L-ornithine + L-Glutamate <=> N-Acetyl-L-glutamate + Ornithine in the cytosol. Ornithine transacetylase (EC 2.3.1.35), encoded by WP_030395049.1 or WP_030395988.1.
- ATP + CoA + Indole 3 acetate => AMP + Diphosphate + S-2-(indol-3-yl)acetyl-CoA in the cytosol. Phenylacetate-CoA ligase (indoleacetate), encoded by WP_030397491.1.